Organism: Falsiroseomonas stagni DSM 19981. Proteins placed by automatic annotation (unreviewed entries).

Sub-pathway: L-leucine from 3-methyl-2-oxobutanoate
Step 1 of 4: 2-isopropylmalate synthase (EC 2.3.3.13). Genes: leuA (SAMN02745775_102452, A0A1I3ZG44)
  3-methyl-2-oxobutanoate + acetyl-CoA + H2O = (2S)-2-isopropylmalate + CoA + H(+) [RHEA:21524]
Step 2 of 4: 3-isopropylmalate dehydratase (EC 4.2.1.33). Genes: leuC (SAMN02745775_104253, A0A1I4AXR2), SAMN02745775_104252 (A0A1I4AZD6), SAMN02745775_10842 (A0A1I4CN29), leuD (SAMN02745775_10843, A0A1I4CPE9), leuC (SAMN02745775_11533, A0A1I4EBB5), leuD (SAMN02745775_11534, A0A1I4EBC5)
  (2R,3S)-3-isopropylmalate = (2S)-2-isopropylmalate [RHEA:32287]
Step 3 of 4: 3-isopropylmalate dehydrogenase (EC 1.1.1.85). Genes: leuB (SAMN02745775_104251, A0A1I4AYL1), leuB (SAMN02745775_11535, A0A1I4ECY4)
  (2R,3S)-3-isopropylmalate + NAD(+) = 4-methyl-2-oxopentanoate + CO2 + NADH [RHEA:32271]
Step 4 of 4: branched-chain-amino-acid transaminase (EC 2.6.1.42). Genes: ilvE (SAMN02745775_101502, A0A1I3XNM7), SAMN02745775_102382 (A0A1I3ZDG2), ilvE (SAMN02745775_10851, A0A1I4CN96)
  L-isoleucine + 2-oxoglutarate = (S)-3-methyl-2-oxopentanoate + L-glutamate [RHEA:24801]
  L-valine + 2-oxoglutarate = 3-methyl-2-oxobutanoate + L-glutamate [RHEA:24813]
  L-leucine + 2-oxoglutarate = 4-methyl-2-oxopentanoate + L-glutamate [RHEA:18321]

Pathway: L-leucine biosynthesis (amino-acid biosynthesis) in Falsiroseomonas stagni DSM 19981.
